A KEGG organism pathway
Organism: Ralstonia syzygii subsp. celebesensis (Prokaryotes > Bacteria > Betaproteobacteria > Ralstonia)
The steps and any description are KEGG's general ones. This genome's genes are matched to them by orthology.
Only part of this genome's gene assignments is listed here.

Interactions and regulation (reference wiring, genes placed by orthology):
* JK151_07295 [MMAB] activates Cob(II)alamin by binding.

Genes:
* JK151_03895: homocysteine S-methyltransferase family protein [K00548; EC 2.1.1.13]
* metH (JK151_03900): methionine synthase [K00548; EC 2.1.1.13]
* JK151_07295: cob(I)yrinic acid a,c-diamide adenosyltransferase [K00798; EC 2.5.1.17]

This pathway is Cobalamin transport and metabolism - Ralstonia syzygii subsp. celebesensis.
KEGG pathway rsg04980
Class: Organismal Systems > Digestive system
